Enzyme classification > EC_5 isomerases > EC_5.1 racemase or epimerase
Actinidia chinensis, MapMan bin assignment (PLAZA 5.0)

Identifier: 50.5.1
Parent bin: Enzyme classification > EC_5 isomerases

Genes assigned to this bin (1):
- Actinidia27399
